MapMan bin: Lipid metabolism > glycerolipid metabolism > glycerolipid degradation > phospholipase activities > phospholipase D activities
Species: Lotus japonicus
Database: MapMan bin assignment (MapMan store resource 543)
Identifier: 5.2.10.2.4
Parent bin: Lipid metabolism > glycerolipid metabolism > glycerolipid degradation > phospholipase activities
Child terms with annotated genes: Lipid metabolism > glycerolipid metabolism > glycerolipid degradation > phospholipase activities > phospholipase D activities > phospholipase D (PLD-alpha) (3); Lipid metabolism > glycerolipid metabolism > glycerolipid degradation > phospholipase activities > phospholipase D activities > phospholipase D (PLD-beta/gamma) (3); Lipid metabolism > glycerolipid metabolism > glycerolipid degradation > phospholipase activities > phospholipase D activities > phospholipase D (PLD-delta) (3); Lipid metabolism > glycerolipid metabolism > glycerolipid degradation > phospholipase activities > phospholipase D activities > phospholipase D (PLD-epsilon) (2); Lipid metabolism > glycerolipid metabolism > glycerolipid degradation > phospholipase activities > phospholipase D activities > phospholipase D (PLD-zeta) (2)

Lipid metabolism > glycerolipid metabolism > glycerolipid degradation > phospholipase activities > phospholipase D activities > phospholipase D (PLD-alpha) (3):
- lotjagi1g1v0384000
- lotjagi3g1v0009200
- lotjagi3g1v0357200

Lipid metabolism > glycerolipid metabolism > glycerolipid degradation > phospholipase activities > phospholipase D activities > phospholipase D (PLD-beta/gamma) (3):
- lotjagi1g1v0466900
- lotjagi3g1v0374800
- lotjagi2g1v0430200

Lipid metabolism > glycerolipid metabolism > glycerolipid degradation > phospholipase activities > phospholipase D activities > phospholipase D (PLD-delta) (3):
lotjagi1g1v0432500 lotjagi2g1v0377200 lotjagi4g1v0387800

Lipid metabolism > glycerolipid metabolism > glycerolipid degradation > phospholipase activities > phospholipase D activities > phospholipase D (PLD-epsilon) (2):
- lotjagi3g1v0024600
- lotjagi3g1v0426100

Lipid metabolism > glycerolipid metabolism > glycerolipid degradation > phospholipase activities > phospholipase D activities > phospholipase D (PLD-zeta) (2):
lotjagi5g1v0226900, lotjagi6g1v0252900
